MapMan bin: Multi-process regulation > TOR (Target Of Rapamycin) signalling > protein kinase (YAK1)
Species: Arabidopsis thaliana
Database: MapMan bin assignment (PLAZA 5.0)
Identifier: 27.10.3
Parent bin: Multi-process regulation > TOR (Target Of Rapamycin) signalling

Genes assigned to this bin (1):
- YAK1 (YAK1-like protein 1)
